External stimuli response > salinity > gibberellin-abscisic acid signalling pathways crosstalk
Oryza sativa Kitaake, MapMan bin assignment (PLAZA 5.0)

Identifier: 26.6.2
Parent bin: External stimuli response > salinity
Child terms with annotated genes: External stimuli response > salinity > gibberellin-abscisic acid signalling pathways crosstalk > transcription factor (DELLA) (2); External stimuli response > salinity > gibberellin-abscisic acid signalling pathways crosstalk > ubiquitin protein ligase (XERICO) (2)

External stimuli response > salinity > gibberellin-abscisic acid signalling pathways crosstalk > transcription factor (DELLA) (2):
- OsKitaake01g259800
- OsKitaake03g308700

External stimuli response > salinity > gibberellin-abscisic acid signalling pathways crosstalk > ubiquitin protein ligase (XERICO) (2):
- OsKitaake08g196100
- OsKitaake09g138900
